ATP-dependent chromatin remodeling - Dryobates pubescens (Downy woodpecker)
KEGG pathway dpub03082
Organism: Dryobates pubescens (Downy woodpecker) (Eukaryotes > Animals > Birds > other Telluraves)
Genes are placed on KEGG's reference pathway by orthology. The organism may not use every step.
Class: Genetic Information Processing > Chromosome

[Genes]
  SMARCA5 (104296880): SWI/SNF-related matrix-associated actin-dependent regulator of chromatin subfamily A member 5 [K11654; EC 5.6.2.-]
  BAZ1A (104302472): bromodomain adjacent to zinc finger domain protein 1A isoform X1 [K11655]
  BAZ1B (104302884): tyrosine-protein kinase BAZ1B [K11658]
  BAZ2A (104305508): bromodomain adjacent to zinc finger domain protein 2A [K15224]
  BAZ2B (104296944): bromodomain adjacent to zinc finger domain protein 2B [K26167]
  CHRAC1 (104300942): chromatin accessibility complex protein 1 [K11656]
  POLE3 (104296960): DNA polymerase epsilon subunit 3 [K02326; EC 2.7.7.7]
  RSF1 (104299861): LOW QUALITY PROTEIN: remodeling and spacing factor 1 [K11657]
  SMARCA1 (104299570): probable global transcription activator SNF2L1 [K11727; EC 5.6.2.-]
  BPTF (104302192): nucleosome-remodeling factor subunit BPTF [K11728]
  RBBP4 (104307372): histone-binding protein RBBP4 [K10752]
  RBBP7 (104304748): histone-binding protein RBBP7 [K11659]
  CECR2 (104304692): LOW QUALITY PROTEIN: cat eye syndrome critical region protein 2 [K25830]
  CHD3 (104308961): chromodomain-helicase-DNA-binding protein 3 [K11642; EC 5.6.2.-]
  CHD4 (104299441): chromodomain-helicase-DNA-binding protein 4 [K11643; EC 5.6.2.-]
  HDAC2 (104296620): histone deacetylase 2 [K06067; EC 3.5.1.98]
  HDAC1 (104307366): histone deacetylase 1 [K06067; EC 3.5.1.98]
  MBD3 (104308216): methyl-CpG-binding domain protein 3 [K11591]
  MTA3 (104296745): metastasis-associated protein MTA3 [K11660]
  MTA1 (104298211): metastasis-associated protein MTA1 [K11660]
  GATAD2A (104300732): transcriptional repressor p66-alpha [K23194]
  GATAD2B (104302534): transcriptional repressor p66-beta [K23194]
  PHF6 (104303606): PHD finger protein 6 isoform X1 [K23310]
  CDK2AP1 (104308380): cyclin-dependent kinase 2-associated protein 1 isoform X1 [K26454]
  CDK2AP2 (104299767): cyclin-dependent kinase 2-associated protein 2 [K26455]
  SMARCA2 (104301373): probable global transcription activator SNF2L2 [K11647; EC 5.6.2.-]
  SMARCB1 (104309002): SWI/SNF-related matrix-associated actin-dependent regulator of chromatin subfamily B member 1 [K11648]
  SMARCC1 (104306786): SWI/SNF complex subunit SMARCC1 [K11649]
  SMARCD3 (104298481): SWI/SNF-related matrix-associated actin-dependent regulator of chromatin subfamily D member 3 [K11650]
  SMARCD1 (104304831): LOW QUALITY PROTEIN: SWI/SNF-related matrix-associated actin-dependent regulator of chromatin subfamily D member 1 [K11650]
  SMARCE1 (104298183): SWI/SNF-related matrix-associated actin-dependent regulator of chromatin subfamily E member 1 [K11651]
  ACTB (104297045): actin, cytoplasmic 1 isoform X1 [K05692]
  ACTG1 (104297951): LOW QUALITY PROTEIN: actin, cytoplasmic 2 [K05692]
  104310186: actin, cytoplasmic type 5 isoform X1 [K05692]
  ACTL6A (104303035): actin-like protein 6A [K11340]
  BCL7B (104302878): B-cell CLL/lymphoma 7 protein family member B [K25605]
  BCL7A (104308405): B-cell CLL/lymphoma 7 protein family member A [K25605]
  SS18 (104303886): protein SSXT [K15623]
  SS18L1 (104308746): calcium-responsive transactivator [K15623]
  ARID1B (104306235): AT-rich interactive domain-containing protein 1B [K11653]
  ARID1A (104307401): AT-rich interactive domain-containing protein 1A [K11653]
  DPF3 (104300338): zinc finger protein DPF3 [K22198]
  ARID2 (104299119): LOW QUALITY PROTEIN: AT-rich interactive domain-containing protein 2 [K11765]
  PBRM1 (104300423): protein polybromo-1 [K11757]
  BRD7 (104303155): bromodomain-containing protein 7 [K11723]
  PHF10 (104305468): PHD finger protein 10 [K22197]
  BRD9 (104308917): bromodomain-containing protein 9 [K22184]
  BICRAL (104296738): LOW QUALITY PROTEIN: GLTSCR1-like protein [K25613]
  INO80 (104309434): LOW QUALITY PROTEIN: DNA helicase INO80 [K11665; EC 5.6.2.-]
  INO80B (104308877): INO80 complex subunit B [K11666]
  INO80D (104298928): INO80 complex subunit D [K11668]
  NFRKB (104305602): nuclear factor related to kappa-B-binding protein isoform X1 [K11671]
  UCHL5 (104307479): ubiquitin carboxyl-terminal hydrolase isozyme L5 [K05610; EC 3.4.19.12]
  RUVBL1 (104308816): ruvB-like 1 [K04499; EC 5.6.2.4]
  ACTR5 (104301492): actin-related protein 5 [K11672]
  ACTR8 (104309357): actin-related protein 8 [K11673]
  YY1 (104304655): transcriptional repressor protein YY1 [K09201]
  DMAP1 (104301560): DNA methyltransferase 1-associated protein 1 [K11324]
  YEATS4 (104305549): YEATS domain-containing protein 4 [K11341]
  VPS72 (104308076): vacuolar protein sorting-associated protein 72 homolog [K11664]
  104298437: histone H2A [K11251]
  104298443: histone H2A-IV [K11251]
  104298446: histone H2A.J [K11251]
  104298449: histone H2A type 2-C [K11251]
  104298451: histone H2A type 2-C [K11251]
  104298452: histone H2A-IV-like [K11251]
  104298477: histone H2A-IV-like [K11251]
  104298478: histone H2A-like [K11251]
  104298685: core histone macro-H2A.2 [K11251]
  104305241: histone H2A.Z [K11251]
  104305631: histone H2A.V [K11251]
  104308813: histone H2A type 2-B-like [K11251]
  104309640: core histone macro-H2A.1 isoform X1 [K11251]
  ACTR6 (104298464): actin-related protein 6 [K11662]
  EP400 (104309709): LOW QUALITY PROTEIN: E1A-binding protein p400 [K11320; EC 5.6.2.-]
  TRRAP (104299319): LOW QUALITY PROTEIN: transformation/transcription domain-associated protein [K08874]
  MORF4L1 (104305816): mortality factor 4-like protein 1 [K11339]
  MRGBP (104308759): MRG/MORF4L-binding protein [K11343]
  BRD8 (104303933): bromodomain-containing protein 8 [K11321]
  ING3 (104303119): inhibitor of growth protein 3 [K11319]
  EPC1 (104297048): enhancer of polycomb homolog 1 isoform X1 [K11322]
  EPC2 (104308265): enhancer of polycomb homolog 2 [K11322]
  MEAF6 (104307348): chromatin modification-related protein MEAF6 [K11344]
